A KEGG organism pathway
Organism: Intrasporangium calvum (Prokaryotes > Bacteria > Actinomycetota > Intrasporangium)
Genes are placed on KEGG's reference pathway by orthology. The organism may not use every step.
Only part of this genome's gene assignments is listed here.

[Genes]
- Intca_1032: GTP cyclohydrolase II [K01497; EC 3.5.4.25]
- Intca_1966: 3-deoxy-D-arabinoheptulosonate-7-phosphate synthase [K01626; EC 2.5.1.54]
- Intca_1637: anthranilate synthase, component I [K01657; EC 4.1.3.27]
- Intca_0363: AMP-dependent synthetase and ligase [K01897; EC 6.2.1.3]
- Intca_1037: AMP-dependent synthetase and ligase [K01897; EC 6.2.1.3]
- Intca_1412: AMP-dependent synthetase and ligase [K01897; EC 6.2.1.3]
- Intca_1975: AMP-dependent synthetase and ligase [K01897; EC 6.2.1.3]
- Intca_2220: AMP-dependent synthetase and ligase [K01897; EC 6.2.1.3]
- Intca_3553: AMP-dependent synthetase and ligase [K01897; EC 6.2.1.3]
- Intca_3176: amino acid/amide ABC transporter ATP-binding protein 1, HAAT family [K01995]
- Intca_2378: amino acid/amide ABC transporter membrane protein 1, HAAT family [K01997]
- Intca_3147: inner-membrane translocator [K01997]
- Intca_1920: amino acid/amide ABC transporter membrane protein 2, HAAT family [K01998]
- Intca_2379: amino acid/amide ABC transporter substrate-binding protein, HAAT family [K01999]
- Intca_0948: oligopeptide/dipeptide ABC transporter, ATPase subunit [K02031]
- Intca_1477: oligopeptide/dipeptide ABC transporter, ATPase subunit [K02031]
- Intca_2619: oligopeptide/dipeptide ABC transporter, ATPase subunit [K02032]
- Intca_0100: extracellular solute-binding protein family 5 [K02035]
- Intca_2501: protein translocase subunit secA [K03070; EC 7.4.2.8]
- Intca_2296: signal recognition particle subunit FFH/SRP54 (srp54) [K03106; EC 3.6.5.4]
- diaminohydroxyphosphoribosylam (Intca_1621): diaminohydroxyphosphoribosylaminopyrimidine deaminase; 5-amino-6-(5-phosphoribosylamino)uracil reductase [K11752; EC 3.5.4.26, 1.1.1.193]

This pathway is Quorum sensing - Intrasporangium calvum.
KEGG pathway ica02024
Class: Cellular Processes > Cellular community - prokaryotes

Quorum sensing (QS) is a regulatory system that allows bacteria to share information about cell density and adjust gene expression accordingly. All QS bacteria produce and release chemical signal molecules called autoinducers (AIs) that increase in concentration as a function of cell density. The most commonly studied AIs belong to one of the following three categories: acylated homoserine lactones, also referred to as AI-1, used by Gram-negative bacteria; peptide signals, used by Gram-positive bacteria; and AI-2, used by both Gram-negative and Gram-positive bacteria. QS can be divided into at least 4 steps: production of AIs by the bacterial cell; release of AIs, either actively or passively, into the surrounding environment; recognition of AIs by specific receptors; and leading to changes in gene regulation once they exceed a threshold concentration. The processes controlled by QS include virulence, competence, conjugation, antibiotic production, motility, sporulation, and biofilm formation.
